Organism: Glycine max
Source: MapMan bin assignment (PLAZA 5.0)

Genes assigned to this bin (2):
- SYMRK-ALPHA (symbiosis receptor kinase SymRK-alpha)
- SYMRK-BETA (symbiosis receptor kinase SymRK-beta)

MapMan bin: External stimuli response > symbiont > symbiosis signalling pathway > receptor kinase (SymRK/DMI2)
Identifier: 26.10.1.3
Parent bin: External stimuli response > symbiont > symbiosis signalling pathway
